# Carbohydrate metabolism > starch metabolism > granule initiation > initiation factor (MRC/PII1)

Organism: Triticum turgidum
Source: MapMan bin assignment (PLAZA 5.0)

Genes assigned to this bin (1):
- TRITD6Av1G081580

Identifier: 3.2.1.3
Parent bin: Carbohydrate metabolism > starch metabolism > granule initiation
